Organism: Marinobacter litoralis. Proteins placed by automatic annotation (unreviewed entries).

Sub-pathway: L-cysteine from L-serine
Step 2 of 2: cysteine synthase (EC 2.5.1.47). Genes: cysK (DOQ08_02563, A0A3M2RCR8), cysM (DOQ08_00205, A0A3M2RKV8)
  O-acetyl-L-serine + hydrogen sulfide = L-cysteine + acetate [RHEA:14829]

Pathway: L-cysteine biosynthesis (amino-acid biosynthesis) in Marinobacter litoralis.
